Organism: Tarenaya hassleriana
Source: MapMan bin assignment (PLAZA 5.0)

Phosphoglycerate dehydrogenase (5):
THA.LOC104814757, THA.LOC104807246, THA.LOC104804388, THA.LOC104819558, THA.LOC104825375

Phosphoserine aminotransferase (2):
THA.LOC104819724, THA.LOC104807434

Phosphoserine phosphatase (1):
THA.LOC104812106

MapMan bin: Amino acid metabolism > biosynthesis > serine family > non-photorespiratory serine
Identifier: 4.1.4.1
Parent bin: Amino acid metabolism > biosynthesis > serine family
Child terms with annotated genes: Amino acid metabolism > biosynthesis > serine family > non-photorespiratory serine > phosphoglycerate dehydrogenase (5); Amino acid metabolism > biosynthesis > serine family > non-photorespiratory serine > phosphoserine aminotransferase (2); Amino acid metabolism > biosynthesis > serine family > non-photorespiratory serine > phosphoserine phosphatase (1)
